thiamine diphosphate biosynthesis IV (eukaryotes)

Organism: Theobroma cacao
Source: CocoaCyc enzyme list, placed on PMN pathways by enzyme name (computationally predicted pathway/genome database)

Reaction steps:
1. 4-methyl-5-(2-phosphooxyethyl)thiazole + 4-amino-2-methyl-5-(diphosphooxymethyl)pyrimidine + H+ => thiamine phosphate + diphosphate (EC 2.5.1.3; THI-P-SYN-RXN)
   enzyme: thiamine phosphate synthase, encoded by Thecc.01G279600, Thecc.08G097300, Thecc.02G089300
2. thiamine phosphate + H2O => thiamine + phosphate (EC 3.1.3.100; RXNQT-4191)
   no enzyme is linked to this step in the database
3. thiamine + ATP => H+ + thiamine diphosphate + AMP (EC 2.7.6.2; THIAMIN-PYROPHOSPHOKINASE-RXN)
   enzyme: thiamine pyrophosphokinase, encoded by Thecc.01G297900, Thecc.09G114600

Genes (5): Thecc.01G279600, Thecc.08G097300, Thecc.02G089300, Thecc.01G297900, Thecc.09G114600

Identifier: PWY-6908
Synonyms: thiamin diphosphate biosynthesis IV (eukaryotes); vitamin B1 biosynthesis IV (eukaryotes); thiamine diphosphate biosynthesis (plants)
Pathway class: Thiamine Diphosphate Biosynthesis
Part of: superpathway of thiamine diphosphate biosynthesis III (eukaryotes)
Linked pathways: 4-amino-2-methyl-5-(diphosphooxymethyl)pyrimidine -> 4-amino-2-methyl-5-diphosphomethylpyrimidine biosynthesis II; 4-methyl-5-(2-phosphooxyethyl)thiazole -> thiazole biosynthesis III
Evidence in the reference record: computational

Summary (from the reference record of this pathway):
General Background Thiamine diphosphate, also known as vitamin B1, is known to play a fundamental role in energy metabolism. It is an essential cofactor for a variety of enzymes such as transketolase, pyruvate dehydrogenase, pyruvate decarboxylase, and α-ketoglutarate dehydrogenase [PMID 15326535]. Its discovery followed from the original early research on the anti-beriberi factor found in rice bran. Beriberi, a neurological disease, was particularly prevalent in Asia, where the refining of rice resulted in the removal of the thiamine-containing husk. Thiamine is synthesized de novo by microorganisms, plants and some lower eukaryotes (e.g. Plasmodium), but not by higher eukaryotes, which must obtain it through their diet. About This Pathway Thiamine biosynthesis is composed of the separate formation of the pyrimidine and thiazole moieties, which are subsequently coupled to form thiamine phosphate (see thiamine diphosphate biosynthesis II (Bacillus)). This pathway describes the last part of the thiamine biosynthesis pathway in Staphylococcus aureus - the coupling of the two moieties of thiamine, the thiazole and the pyrimidine, forming thiamine phosphate, and its phosphorylation to the biologically active form, thiamine diphosphate. While most bacteria achieve this phosphorylation in a single step, catalyzed by thiamine monophosphate kinase (thiL) (see thiamine diphosphate biosynthesis II (Bacillus)), eukaryotes lack that enzyme and instead utilize a pathway where thiamine phosphate is first dephosphorylated to thiamine, which is then diphosphorylated to thiamine diphosphate (see superpathway of thiamine diphosphate biosynthesis III (eukaryotes)) [PMID 19888457]. The first step in this pathway is catalyzed in Arabidopsis by the TH1 gene product, a multifunctional, chloroplast-localized protein capable of catalyzing several sequential steps in thiamine (vitamin B1) biosynthesis [PMID 17174261, 16666289]. The next step, Thiamine phosphate phosphatase, has been detected in partially purified Arabidopsis extracts, and was associated with a low molecular weight (~10 kD) protein [PMID 16666289]. However, the exact identity of this enzyme is still not known. The last step in the pathway is catalyzed in Arabidopsis by two similar cytosolic proteins, TPK1 and TPK2 [PMID 17611796]. The subcellular compartmentalization of thiamine biosynthesis is a subject of on-going investigation. While the Arabidopsis proteins TH1, ThiC, and TH1, which catalyze the early parts of the pathway, all localize to the chloroplasts [PMID 18048325, 18332905, 17174261, 11575719], the downstream TPK1 and TPK2 enzymes are both cytosolic in Arabidopsis [PMID 17611796], suggesting that intermediates in the vitamin B1 biosynthesis pathway may need to be transported out of organelles for TPP synthesis to be completed.
